Xam_Biomass&Xanthan(completed_mar15)_model (davidoctaviobotero/Xpm_metabolic_model): Peptidoglycan Metabolism
Organism: Xanthomonas phaseoli pv. manihotis str. CIO151
5 reactions and 4 genes.
The model file names no subsystems; reactions are grouped by the subsystem or pathway that their identifiers have in BiGG, VMH, KEGG or MetaCyc, so a group may be only a fragment of its pathway.

- ATP C10H12N5O13P3 + Ammonium + Undecaprenyl-diphospho-N-acetylmuramoyl-(N-acetylglucosamine)-L-alanyl-D-glutamyl-L-lysyl-D-alanyl-D-alanine → ADP C10H12N5O10P2 + H+ + Phosphate + Undecaprenyl-diphospho-N-acetylmuramoyl-(N-acetylglucosamine)-L-alanyl-D-glutaminyl-L-lysyl-D-alanyl-D-alanine in the cytosol. GLNSP1 (EC 6.3.1.2), encoded by 1185660.4.peg.182.
- ATP C10H12N5O13P3 + Ammonium + Undecaprenyl-diphospho-N-acetylmuramoyl-(N-acetylglucosamine)-L-alanyl-gamma-D-glutamyl-L-lysyl-D-alanyl-D-alanine → ADP C10H12N5O10P2 + H+ + Phosphate + Undecaprenyl-diphospho-N-acetylmuramoyl-(N-acetylglucosamine)-L-alanyl-D-isoglutaminyl-L-lysyl-D-alanyl-D-alanine in the cytosol. Glutamine synthetase (uaaGgla) (EC 6.3.1.2, 6.3.5.-), encoded by 1185660.4.peg.182.
- ADP C10H12N5O10P2 + H+ + Phosphate + UDP-N-acetylmuramoyl-L-alanyl-D-glutamyl-L-lysine ⇌ ATP C10H12N5O13P3 + L-Lysine + UDP-N-acetylmuramoyl-L-alanyl-D-glutamate in the cytosol. UAAGLS1 (EC 6.3.2.7), encoded by 1185660.4.peg.3239.
- H+ + Undecaprenyl-diphospho-N-acetylmuramoyl-(N-acetylglucosamine)-L-alanyl-gamma-D-glutamyl-L-lysyl-D-alanyl-D-alanine + UDP C9H11N2O12P2 ⇌ Undecaprenyl-diphospho-N-acetylmuramoyl-L-alanyl-gamma-D-glutamyl-L-lysyl-D-alanyl-D-alanine + UDP-N-acetyl-D-glucosamine in the cytosol. UDP-N-acetylglucosamine-N-acetylmuramyl-(pentapeptide)pyrophosphoryl-undecaprenol N-acetylglucosamine transferase (EC 2.4.1.227), encoded by 1185660.4.peg.820.
- Undecaprenyl-diphospho-N-acetylmuramoyl-L-alanyl-gamma-D-glutamyl-L-lysyl-D-alanyl-D-alanine + UMP C9H11N2O9P ⇌ UDP-N-acetylmuramoyl-L-alanyl-D-glutamyl-L-lysyl-D-alanyl-D-alanine + Undecaprenyl phosphate in the cytosol. Phospho-N-acetylmuramoyl-pentapeptide-transferase (gamma-glutamate) (EC 2.7.8.13), encoded by 1185660.4.peg.819.